One subsystem of EMBL GEMs Planomicrobium glaciei CGMCC 1 6846, a genome-scale metabolic model of Planomicrobium glaciei CGMCC 1 6846: 11 reactions and 19 genes.
The model file names no subsystems; reactions are grouped by the subsystem or pathway that their identifiers have in BiGG, VMH, KEGG or MetaCyc, so a group may be only a fragment of its pathway.

- CoA + S Succinyldihydrolipoamide => Succinyl-CoA + Dihydrolipoamide in the cytosol. Oxoglutarate dehydrogenase (dihydrolipoamide S-succinyltransferase) (EC 2.3.1.61), encoded by WP_036803224.1 or WP_074509447.1.
- ATP + CoA + Succinate <=> ADP + Phosphate + Succinyl-CoA in the cytosol. Succinyl-CoA synthetase (ADP-forming) (EC 6.2.1.5), encoded by WP_036806696.1 and WP_053166442.1.
- Fumarate + H2O <=> L-Malate in the cytosol. Fumarase (EC 4.2.1.2), encoded by WP_036807790.1 or (WP_074508711.1 and WP_074508712.1).
- L-Malate + NAD+ <=> H+ + NADH + Oxaloacetate in the cytosol. Malate dehydrogenase (EC 1.1.1.37), encoded by WP_074510642.1.
- Acetyl-CoA + H2O + Oxaloacetate => Citrate + CoA + H+ in the cytosol. Citrate synthase (EC 2.3.3.3), encoded by WP_036804781.1 or WP_074511694.1.
- Citrate <=> Isocitrate in the cytosol. Aconitase (EC 4.2.1.3), encoded by WP_036809130.1.
- Isocitrate + NADP+ <=> 2-Oxoglutarate + CO2 + NADPH in the cytosol. Isocitrate dehydrogenase (NADP) (EC 1.1.1.42), encoded by WP_074510641.1.
- 2-Oxoglutarate + CoA + NAD+ => CO2 + NADH + Succinyl-CoA in the cytosol. 2-Oxogluterate dehydrogenase (EC 2.3.1.61), encoded by WP_036803224.1 and WP_074509372.1 and WP_074510240.1.
- 2-Oxoglutarate + H+ => CO2 + Succinic semialdehyde in the cytosol. 2 oxoglutarate decarboxylase (EC 4.1.1.71), encoded by WP_074510551.1.
- L-Malate + Ubiquinone-8 => Oxaloacetate + Ubiquinol-8 in the cytosol. Malate dehydrogenase (ubiquinone 8 as acceptor), encoded by WP_036810979.1.
- FADH2 + Fumarate => FAD + Succinate in the cytosol. Succinate dehydrogenase (EC 1.3.5.1), encoded by WP_036806076.1 and WP_036806078.1 and WP_074511302.1.

Subsystem: Citric Acid Cycle